One subsystem of Gut microbiome atlas model msp_0591, a genome-scale metabolic model of unclassified Lachnoclostridium (metagenomic species pangenome msp_0591): 12 reactions.
The model file names no subsystems; reactions are grouped by the subsystem or pathway that their identifiers have in BiGG, VMH, KEGG or MetaCyc, so a group may be only a fragment of its pathway.

reaction | equation | compartment | EC | gene rule | PMID
Glycerol:NAD+ oxidoreductase | NADH + H+ + D-Glyceraldehyde => NAD + Glycerol | cytosol | 1.1.1.1, 1.1.1.2, 1.1.1.21, 1.1.1.72 | - | -
ATP:glycerol 3-phosphotransferase | ATP + Glycerol => ADP + Glycerol-3-phosphate | cytosol | 2.7.1.30 | - | -
acyl-CoA:sn-glycerol-3-phosphate 1-O-acyltransferase | Glycerol-3-phosphate + Acyl-CoA => CoA + 1-Acyl-sn-glycerol 3-phosphate | cytosol | 2.3.1.15 | - | -
1-acylglycerol-3-phosphate O-acyltransferase | 1-Acyl-sn-glycerol 3-phosphate + Acyl-CoA => CoA + 1,2-diacyl-sn-glycerol 3-phosphate | cytosol | 2.3.1.51 | - | -
Glycerol:NADP+ oxidoreductase | NADPH + H+ + D-Glyceraldehyde => NADP + Glycerol | cytosol | 1.1.1.1, 1.1.1.2, 1.1.1.21, 1.1.1.72 | - | -
propane-1,3-diol:NAD+ 1-oxidoreductase | NADH + H+ + 3-Hydroxypropanal => NAD + 1,3-Propanediol | cytosol | 1.1.1.202 | - | -
Digalactosyl-diacylglycerol galactohydrolase | H2O + DGDG => Galactose + MGDG | cytosol | 3.2.1.22 | - | -
ATP:1,2-diacylglycerol 3-phosphotransferase | ATP + 1,2-Diacyl-sn-glycerol => ADP + 1,2-diacyl-sn-glycerol 3-phosphate | cytosol | 2.7.1.107 | - | -
1,2-Diacyl-sn-glycerol acylhydrolase | H2O + 1,2-Diacyl-sn-glycerol => Carboxylic acid + H+ + Glyceride | cytosol | 3.1.1.3, 3.1.1.79 | - | -
UDPglucose:1,2-diacylglycerol 3-D-glucosyltransferase | UDP-glucose + 1,2-Diacyl-sn-glycerol <=> UDP + Glcbeta1->3acyl2Gro | cytosol | 2.4.1.157 | - | -
Diglucosyl diacylglycerol synthase | UDP-glucose + Glcbeta1->3acyl2Gro <=> UDP + Diglucosyl-diacylglycerol | cytosol | 2.4.1.- | - | -
Phosphatidylglycerol:membrane-derived-oligosaccharide-D-glucose | Phosphatidylglycerol + Diglucosyl-diacylglycerol <=> 1,2-Diacyl-sn-glycerol + Glycerophosphoglycoglycerolipid | cytosol | 2.7.8.20 | - | -

Subsystem: Glycerolipid metabolism